Pathway: Chlorocyclohexane and chlorobenzene degradation - Paracoccus liaowanqingii
KEGG pathway plia00361
Organism: Paracoccus liaowanqingii (Prokaryotes > Bacteria > Alphaproteobacteria > Paracoccus)
The steps and any description are KEGG's general ones. This genome's genes are matched to them by orthology.
Only part of this genome's gene assignments is listed here.
Class: Metabolism > Xenobiotics biodegradation and metabolism

[Reactions]
- 2,5-Dichloro-carboxymethylenebut-2-en-4-olide => 2,5-Dichloro-4-oxohex-2-enedioate. 2,5-Dichloro-carboxymethylenebut-2-en-4-olide + H2O <=> 2,5-Dichloro-4-oxohex-2-enedioate (R06835, EC 3.1.1.45). Catalysed by carboxymethylenebutenolidase: E4191_17845.
- Chloroacetic acid => Glycolate. Chloroacetic acid + H2O <=> Glycolate + Hydrochloric acid (R05287, EC 3.8.1.2). Catalysed by 2-haloacid dehalogenase: E4191_11700.
- cis-2-Chloro-4-carboxymethylenebut-2-en-1,4-olide => 2-Chloromaleylacetate. cis-2-Chloro-4-carboxymethylenebut-2-en-1,4-olide + H2O <=> 2-Chloromaleylacetate (R05511, EC 3.1.1.45). Catalysed by carboxymethylenebutenolidase: E4191_17845.
- trans-4-Carboxymethylenebut-2-en-4-olide => 2-Maleylacetate. trans-4-Carboxymethylenebut-2-en-4-olide + H2O <=> 2-Maleylacetate (R06838, EC 3.1.1.45). Catalysed by carboxymethylenebutenolidase: E4191_17845.
- cis-4-Carboxymethylenebut-2-en-4-olide => 2-Maleylacetate. cis-4-Carboxymethylenebut-2-en-4-olide + H2O <=> 2-Maleylacetate (R03893, EC 3.1.1.45). Catalysed by carboxymethylenebutenolidase: E4191_17845.
- 3-Chloro-cis,cis-muconate => Protoanemonin. 3-Chloro-cis,cis-muconate <=> Protoanemonin + Hydrochloric acid + CO2 (R05390, EC 5.5.1.1). Catalysed by muconate cycloisomerase: E4191_03940.
- Protoanemonin => cis-Acetylacrylate. Protoanemonin + H2O <=> cis-Acetylacrylate (R05510, EC 3.1.1.45). Catalysed by carboxymethylenebutenolidase: E4191_17845.
- 2,3,5-Trichlorodienelactone => 2,3,5-Trichloromaleylacetate. 2,3,5-Trichlorodienelactone + H2O <=> 2,3,5-Trichloromaleylacetate (R09136, EC 3.1.1.45). Catalysed by carboxymethylenebutenolidase: E4191_17845.
